CDP-diacylglycerol biosynthesis in Epicoccum nigrum

Class: Phospholipid metabolism. Proteins placed by automatic annotation (unreviewed entries).

Sub-pathway: CDP-diacylglycerol from sn-glycerol 3-phosphate
Step 3 of 3: phosphatidate cytidylyltransferase (EC 2.7.7.41). Genes: B5807_02947 (A0A1Y2MB16)
  a 1,2-diacyl-sn-glycero-3-phosphate + CTP + H(+) = a CDP-1,2-diacyl-sn-glycerol + diphosphate [RHEA:16229]

Not placed at a step:
Other members. Genes: B5807_00057 (A0A1Y2MH02)
